Redox homeostasis > ascorbate-based redox regulation > ascorbate metabolism > L-galactose biosynthesis pathway > phosphomannomutase (PMM)
Utricularia gibba, MapMan bin assignment (PLAZA 5.0)

Identifier: 10.5.6.1.2
Parent bin: Redox homeostasis > ascorbate-based redox regulation > ascorbate metabolism > L-galactose biosynthesis pathway

Genes assigned to this bin (1):
- unitig_22.g6808
